D-Glutamine and D-glutamate metabolism in Aeromonas bestiarum
Subsystem of Aeromonas_bestiarum_S19_bc19__testmultiplegenomes_RAST_fbamodel_SEED_model (TheMEMOLab/SalmonMicrobialGenomeAtlas_SMGA), a genome-scale metabolic model of Aeromonas bestiarum. It holds 3 reactions and 3 genes.
The model file names no subsystems; reactions are grouped by the subsystem or pathway that their identifiers have in BiGG, VMH, KEGG or MetaCyc, so a group may be only a fragment of its pathway.

1. UDP-N-acetylmuramate:L-alanine ligase (ADP-forming), EC 6.3.2.8
   ATP + L-Alanine + UDP-MurNAc → ADP + Phosphate + H+ + UDP-N-acetylmuramoyl-L-alanine  (cytosol_0)
   Genes: Aeromonas_bestiarum_S19_bc19__testmultiplegenomes.RAST.CDS.1254

2. UDP-N-acetylmuramoyl-L-alanine:D-glutamate ligase(ADP-forming), EC 6.3.2.9
   ATP + D-Glutamate + UDP-N-acetylmuramoyl-L-alanine → ADP + Phosphate + H+ + UDP-N-acetylmuramoyl-L-alanyl-D-glutamate  (cytosol_0)
   Genes: Aeromonas_bestiarum_S19_bc19__testmultiplegenomes.RAST.CDS.1257

3. glutamate racemase, EC 5.1.1.3
   L-Glutamate ⇌ D-Glutamate  (cytosol_0)
   Genes: Aeromonas_bestiarum_S19_bc19__testmultiplegenomes.RAST.CDS.1802

Genes: Aeromonas_bestiarum_S19_bc19__testmultiplegenomes.RAST.CDS.1254, Aeromonas_bestiarum_S19_bc19__testmultiplegenomes.RAST.CDS.1257, Aeromonas_bestiarum_S19_bc19__testmultiplegenomes.RAST.CDS.1802